One subsystem of 228230.4 (emmamglass/ProbioticsAndWomensHealth), a genome-scale metabolic model of Mycolicibacterium canariasense: 7 reactions and 8 genes.
The model file names no subsystems; reactions are grouped by the subsystem or pathway that their identifiers have in BiGG, VMH, KEGG or MetaCyc, so a group may be only a fragment of its pathway.
Gene identifiers with a prefix, such as mdx:BTO20_27595, appear to be sequence matches in KEGG and can belong to other species.

- H+ + 3-Sulfinoalanine → Hypotaurine + CO2 in the cytosol. 3-Sulfino-L-alanine carboxy-lyase (EC 4.1.1.15, 4.1.1.29), encoded by mdx:BTO20_27595.
- L-Cysteate + H+ → Taurine + CO2 in the cytosol. 3-Sulfo-L-Alanine Carboxy-Lyase (Taurine-Forming) (EC 4.1.1.-, 4.1.1.15, 4.1.1.29), encoded by mdx:BTO20_27595.
- 2-Oxoglutarate + Taurine ⇌ Sulfoacetaldehyde + L-Glutamate in the cytosol. Taurine:2-oxoglutarate aminotransferase (EC 2.6.1.55), encoded by mdx:BTO20_23105 or mcb:Mycch_1685.
- O2 + 2-Oxoglutarate + Taurine → Aminoacetaldehyde + CO2 + Succinate + Sulfite in the cytosol. Taurine, 2-oxoglutarate:O2 oxidoreductase (sulfite-forming) (EC 1.14.11.17), encoded by acc:BDGL_001190.
- (5-L-Glutamyl)-peptide + Taurine ⇌ 5-Glutamyl-taurine + Peptide in the cytosol. (5-L-Glutamyl)-Peptide:Taurine 5-Glutamyltransferase (EC 2.3.2.2), encoded by msm:MSMEG_1615 or myn:MyAD_06660.
- ATP + Acetate ⇌ ADP + Acetylphosphate in the cytosol. Acetate Kinase (Ec:2.7.2.1) (EC 2.7.2.15), encoded by myn:MyAD_04665.
- Phosphate + Acetyl-CoA ⇌ CoA + Acetylphosphate in the cytosol. Acetyl-Coa:Phosphate Acetyltransferase (EC 2.3.1.8), encoded by mft:XA26_07430.

Subsystem: Taurine and hypotaurine metabolism